Predicted complex BCL2L12-KLK4
Organism: Homo sapiens
Complex Portal accession: CPX-18837

Components:
- BCL2L12 (Bcl-2-like protein 12, UniProt Q9HB09)
- KLK4 (Kallikrein-4, UniProt Q9Y5K2)

hu.MAP: huMAP3_11836.1
Evidence: machine learning method evidence used in automatic assertion (ECO:0008004)